Pathway: Mycolic acid biosynthesis - Pelagibacterium nitratireducens
KEGG pathway pnf00074
Organism: Pelagibacterium nitratireducens (Prokaryotes > Bacteria > Alphaproteobacteria > Pelagibacterium)
The steps and any description are KEGG's general ones. This genome's genes are matched to them by orthology.
Only part of this genome's gene assignments is listed here.
Class: Metabolism > Lipid metabolism

## Reactions
* Malonyl-CoA + Acyl-carrier protein => Malonyl-[acyl-carrier protein]. Malonyl-CoA + Acyl-carrier protein <=> CoA + Malonyl-[acyl-carrier protein] (R01626, EC 2.3.1.39). Catalysed by [acyl-carrier-protein] S-malonyltransferase: fabD (V6617_11795).
* Apo-[acyl-carrier protein] => Acyl-carrier protein. CoA + Apo-[acyl-carrier protein] <=> Adenosine 3',5'-bisphosphate + Acyl-carrier protein (R01625, EC 2.7.8.7). Catalysed by holo-[acyl-carrier protein] synthase: acpS (V6617_11395).
